Galactose metabolism in Corynebacterium gerontici

Class: Carbohydrate metabolism. Proteins placed by automatic annotation (unreviewed entries).

Member: UDP-glucose--hexose-1-phosphate uridylyltransferase (EC 2.7.7.12). Genes: galT (CGERO_04375, A0A3G6IZR5)
  alpha-D-galactose 1-phosphate + UDP-alpha-D-glucose = alpha-D-glucose 1-phosphate + UDP-alpha-D-galactose [RHEA:13989]
Member: UDP-glucose 4-epimerase (EC 5.1.3.2). Genes: galE (CGERO_06415, A0A3G6J1A4)
  UDP-alpha-D-glucose = UDP-alpha-D-galactose [RHEA:22168]
